# Coenzyme metabolism > tetrahydrofolate metabolism > dihydrofolate synthetase

Organism: Cenchrus purpureus
Source: MapMan bin assignment (PLAZA 5.0)

Genes assigned to this bin (3):
- GWHGAORA006341
- GWHGAORA049495
- GWHGAORA064049

Identifier: 7.5.4
Parent bin: Coenzyme metabolism > tetrahydrofolate metabolism
